Organism: Trachymyrmex septentrionalis. Proteins placed by automatic annotation (unreviewed entries).

Sub-pathway: protoheme from protoporphyrin-IX
Step 1 of 1: protoporphyrin ferrochelatase (EC 4.98.1.1). Genes: ALC56_05961 (A0A195FGE0)
  heme b + 2 H(+) = protoporphyrin IX + Fe(2+) [RHEA:22584]

Pathway: protoheme biosynthesis (porphyrin-containing compound metabolism) in Trachymyrmex septentrionalis.
